glutamate removal from folates

Organism: Zea mays NC350
Source: MaizeGDB_E2P2_NC350 E2P2 pathway table (computationally predicted pathway/genome database)

Steps:
1. a tetrahydrofolate + n-1 H2O => 5,6,7,8-tetrahydrofolate + n-1 L-glutamate (EC 3.4.19.9; RXN-3741)
   enzyme: folate gamma-glutamyl hydrolase, encoded by Zm00036ab364260

Genes (1): Zm00036ab364260

Identifier: PWY-2161B
Pathway class: Folate Biosynthesis
Evidence in the reference record: computational

Summary (from the reference record of this pathway):
General Background Folates are required in a variety of reactions (known as one-carbon metabolism) in both bacterial and mammalian tissues, where they act as carriers of one-carbon units in various oxidation states. These one-carbon units are utilized in the biosynthesis of various cellular components, including glycine, methionine, formylmethionine, thymidylate, pantothenate and purine nucleotides. During folate biosynthesis the enzyme EC 6.3.2.12, dihydrofolate synthase, adds an L-glutamate residue to 7,8-dihydropteroate, resulting in 7,8-dihydrofolate monoglutamate, also known as H2PteGlu1. This molecule in turn is reduced by dihydrofolate reductase to tetrahydropteroyl mono-L-glutamate (tetrahydrofolate, H4PteGlu1, or THF) (see superpathway of tetrahydrofolate biosynthesis and salvage). THF can then be converted to several other folate molecules [PMID 11501996] (see folate transformations I). However, most folate molecules are further modified in cells by successive additions of L-glutamate residues, forming folate polyglutamates (or folylpoly-γ-glutamates) (see folate polyglutamylation). Most of the glutamate residues are added by γ-carboxy-linked polyglutamylation via an amide linkage to the γ-carboxylate group of the folate or folate derivative. Since these isopeptide bonds are different from the more common α-carboxyl-linked amide bonds, they are not hydrolyzed by most peptidases or proteases. About This Pathway As vertebrates are not able to synthesize folate in vivo, they are absolutely dependent on nutritional sources, making folate a vitamin. Food folates exist mainly as the polyglutamylated forms N5-methyl-tetrahydrofolate (N5-methyl-H4PteGlun) and N10-formyl-tetrahydrofolate (N10-formyl-H4PteGlun) [PMID 405403]. In animals, during the absorption of food folates, which are usually polyglutamylated, the folate derivatives are hydrolyzed to a mono-glutamate level prior to transport by the enzyme EC 3.4.19.9, γ-glutamyl hydrolase. The monoglutamylated forms are then metabolized within the enterocyte into N5-methyl-tetrahydropteroyl mono-L-glutamate. This monoglutamyl folate coenzyme is the plasma form of the vitamin [PMID 13906633, 2736319], and is transported to peripheral tissues where it is demethylated by the vitamin B12-dependent EC 2.1.1.13, methionine synthase, to monoglutamyl tetrahydrofolate (H4PteGlu1). γ-Glutamyl hydrolases were characterized from multiple sources, and exhibit either endo- or exopeptidase activity, depending on the organism and tissue of origin [PMID 6547136]. In mammals they are often lysosomal with an acidic pH optimum [PMID 2174100]. The enzyme is often sulfhydryl and zinc dependent [PMID 2867095, 2341911], may be heavily glycosylated [PMID 1150668, 8343522], and has molecular mass between 50 and 150 kDa.
